Organism: Eucalyptus grandis
Source: MapMan bin assignment (PLAZA 5.0)

EIF1 assembly factor activity (7):
- LOC104448234 (protein translation factor SUI1 homolog 1)
- Eucgr.F00808
- LOC104438562 (eukaryotic translation initiation factor 1A)
- LOC104434950 (eukaryotic translation initiation factor 1A)
- LOC104424767 (protein translation factor SUI1 homolog 2)
- Eucgr.L01307
- LOC104450212 (protein translation factor SUI1 homolog 2)

EIF2 Met-tRNA binding factor activity (19):
- Eucgr.A00277
- Eucgr.L02279
- Eucgr.L03047
- LOC104415156 (eukaryotic translation initiation factor 2 subunit gamma)
- LOC104415348 (protein ILITYHIA)
- LOC104415496 (translation initiation factor eIF-2B subunit epsilon)
- LOC104419458 (eukaryotic translation initiation factor 2 subunit beta)
- LOC104419500 (translation initiation factor eIF-2B subunit delta)
- LOC104421391 (translation initiation factor eIF-2B subunit delta)
- LOC104422898 (translation initiation factor eIF-2B subunit alpha)
- LOC104426833 (basic leucine zipper and W2 domain-containing protein 2)
- LOC104428565 (eukaryotic translation initiation factor 2 subunit 3, X-linked)
- LOC104433692 (eIF-2-alpha kinase GCN2)
- LOC104433898 (translation initiation factor eIF-2B subunit gamma)
- LOC104444088 (ABC transporter F family member 3)
- LOC104450459 (probable eukaryotic translation initiation factor 5-1)
- LOC104454416 (eukaryotic translation initiation factor 2 subunit alpha homolog)
- LOC104454550 (translation initiation factor eIF-2B subunit beta)
- LOC104456942 (basic leucine zipper and W2 domain-containing protein 2)

EIF3 binding (18):
Eucgr.B02106, Eucgr.G02978, Eucgr.G02983, Eucgr.L02230, Eucgr.L02825, LOC104414647, LOC104419430, LOC104422645, LOC104430376, LOC104437759, LOC104437960, LOC104441007, LOC104444702, LOC104446361, LOC104449700, LOC104449752, LOC104454335, LOC104456306

MapMan bin: Protein biosynthesis > translation initiation > Pre-Initiation Complex (PIC) module
Identifier: 17.4.1
Parent bin: Protein biosynthesis > translation initiation
Child terms with annotated genes: Protein biosynthesis > translation initiation > Pre-Initiation Complex (PIC) module > eIF1 PIC assembly factor activity (7); Protein biosynthesis > translation initiation > Pre-Initiation Complex (PIC) module > eIF2 Met-tRNA binding factor activity (19); Protein biosynthesis > translation initiation > Pre-Initiation Complex (PIC) module > eIF3 mRNA-to-PIC binding complex (18)
